UMP biosynthesis via salvage pathway in Duganella radicis

Class: Pyrimidine metabolism. Proteins placed by automatic annotation (unreviewed entries).

Sub-pathway: UMP from uracil
Step 1 of 1: uracil phosphoribosyltransferase (EC 2.4.2.9). Genes: upp (GM676_25175, A0A6L6PP35)
  UMP + diphosphate = 5-phospho-alpha-D-ribose 1-diphosphate + uracil [RHEA:13017]

Sub-pathway: UMP from uridine
Step 1 of 1: uridine/cytidine kinase (EC 2.7.1.48). Genes: udk (GM676_10755, A0A6L6PGD1)
  uridine + ATP = UMP + ADP + H(+) [RHEA:16825]
  cytidine + ATP = CMP + ADP + H(+) [RHEA:24674]
Step 1 of 1: uridine/cytidine kinase (EC 2.7.1.48). Genes: udk (GM676_10750, A0A6L6PGD7)
  cytidine + ATP = CMP + ADP + H(+) [RHEA:24674]
  uridine + ATP = UMP + ADP + H(+) [RHEA:16825]
